RNA polymerase in Lactiplantibacillus plantarum ZJ316

Genome GCF_000338115.2 (Bacilli); 9 of 16 orthologous groups present.

- RpoA, DNA-directed RNA polymerase, alpha subunit/40 kD subunit (COG0202): ZJ316_RS05280 (WP_003641267.1, 314 aa)
- RpoB, DNA-directed RNA polymerase, beta subunit/140 kD subunit (COG0085): ZJ316_RS05120 (WP_015379991.1, 1204 aa)
- RpoC, DNA-directed RNA polymerase, beta' subunit/160 kD subunit (COG0086): ZJ316_RS05125 (WP_003641247.1, 1213 aa)
- RpoD, DNA-directed RNA polymerase, sigma subunit (sigma70/sigma32) (COG0568): ZJ316_RS09280 (WP_003640674.1, 368 aa)
- RpoE, DNA-directed RNA polymerase specialized sigma subunit, sigma24 family (COG1595): ZJ316_RS03605 (WP_015379857.1, 187 aa), ZJ316_RS06060 (WP_015380099.1, 182 aa)
- RpoE, DNA-directed RNA polymerase, delta subunit (COG3343): ZJ316_RS03075 (WP_003642041.1, 202 aa)
- RpoEps, DNA-dependent RNA polymerase auxiliary subunit epsilon (COG5503): ZJ316_RS10320 (WP_003640827.1, 72 aa)
- RpoN, DNA-directed RNA polymerase specialized sigma subunit, sigma54 homolog (COG1508): ZJ316_RS04070 (WP_003641042.1, 445 aa)
- RpoZ, DNA-directed RNA polymerase, subunit K/omega (COG1758): ZJ316_RS07760 (WP_003640362.1, 70 aa)
Not found in this genome: RpoF (COG1460), FliA (COG1191), RPB5 (COG2012), RPB7 (COG1095), RPB9 (COG1594), RPB11 (COG1761), RPC10 (COG1996)
